Pentose phosphate pathway in Sphingopyxis panaciterrulae

Class: Carbohydrate degradation. Proteins placed by automatic annotation (unreviewed entries).

Sub-pathway: D-glyceraldehyde 3-phosphate and beta-D-fructose 6-phosphate from D-ribose 5-phosphate and D-xylulose 5-phosphate (non-oxidative stage)
Step 2 of 3: transaldolase (EC 2.2.1.2). Genes: tal (FHR21_001996, A0A7W9B699)
  D-sedoheptulose 7-phosphate + D-glyceraldehyde 3-phosphate = D-erythrose 4-phosphate + beta-D-fructose 6-phosphate [RHEA:17053]

Sub-pathway: D-ribulose 5-phosphate from D-glucose 6-phosphate (oxidative stage)
Step 1 of 3: glucose-6-phosphate dehydrogenase (NADP(+)) (EC 1.1.1.49); glucose-6-phosphate dehydrogenase [NAD(P)(+)] (EC 1.1.1.363). Genes: zwf (FHR21_004086, A0A7W9B9F4)
  D-glucose 6-phosphate + NADP(+) = 6-phospho-D-glucono-1,5-lactone + NADPH + H(+) [RHEA:15841]
